A KEGG organism pathway
Organism: Aggregatibacter aphrophilus W10433 (Prokaryotes > Bacteria > other Gammaproteobacteria > Aggregatibacter)
Genes are placed on KEGG's reference pathway by orthology. The organism may not use every step.

[Genes]
- rpoB (ADJ80_01815): DNA-directed RNA polymerase subunit beta [K03043; EC 2.7.7.6]
- ADJ80_01810: DNA-directed RNA polymerase subunit beta' [K03046; EC 2.7.7.6]
- ADJ80_03535: DNA-directed RNA polymerase subunit alpha [K03040; EC 2.7.7.6]
- ADJ80_10995: DNA-directed RNA polymerase subunit omega [K03060; EC 2.7.7.6]

Name of this pathway: RNA polymerase - Aggregatibacter aphrophilus W10433
KEGG pathway aaz03020
Class: Genetic Information Processing > Transcription
